Pathway: Glycine, serine and threonine metabolism - Staphylothermus hellenicus
KEGG pathway shc00260
Organism: Staphylothermus hellenicus (Prokaryotes > Archaea > Thermoproteota > Staphylothermus)
The steps and any description are KEGG's general ones. This genome's genes are matched to them by orthology.
Class: Metabolism > Amino acid metabolism

Serine is derived from 3-phospho-D-glycerate, an intermediate of glycolysis, and glycine is derived from serine. Threonine is an essential amino acid, which animals cannot synthesize. In bacteria and plants, threonine is derived from aspartate.

Serine biosynthesis, glycerate-3P => serine (module M00020, complete in this genome):
(1) 3-Phospho-D-glycerate <=> 3-Phosphonooxypyruvate. 3-Phospho-D-glycerate + NAD+ <=> 3-Phosphonooxypyruvate + NADH + H+ (R01513, EC 1.1.1.95). Catalysed by D-3-phosphoglycerate dehydrogenase / 2-oxoglutarate reductase: Shell_0240.
(2) 3-Phosphonooxypyruvate <=> O-Phospho-L-serine. O-Phospho-L-serine + 2-Oxoglutarate <=> 3-Phosphonooxypyruvate + L-Glutamate (R04173, EC 2.6.1.52). Catalysed by phosphoserine transaminase: Shell_0241.
(3) O-Phospho-L-serine => L-Serine. O-Phospho-L-serine + H2O <=> L-Serine + Orthophosphate (R00582, EC 3.1.3.3). Catalysed by phosphoserine phosphatase: Shell_0273.

Glycine cleavage system (module M00621, partly present):
(1) Glycine + Lipoylprotein <=> [Protein]-S8-aminomethyldihydrolipoyllysine + CO2 (R03425, EC 1.4.4.2). Catalysed by glycine cleavage system P protein (glycine dehydrogenase) subunit 1: Shell_1353; glycine cleavage system P protein (glycine dehydrogenase) subunit 2: Shell_1352.
(2) [Protein]-S8-aminomethyldihydrolipoyllysine + Tetrahydrofolate <=> Dihydrolipoylprotein + 5,10-Methylenetetrahydrofolate + Ammonia (R04125, EC 2.1.2.10). Catalysed by glycine cleavage system T protein (aminomethyltransferase): Shell_1354.
(3) Dihydrolipoylprotein => Lipoylprotein. Reaction R03815. No gene is listed for this step.
(4) From the substrate of step 2: Glycine + Tetrahydrofolate => Ammonia + 5,10-Methylenetetrahydrofolate. Glycine + Tetrahydrofolate + NAD+ <=> 5,10-Methylenetetrahydrofolate + Ammonia + CO2 + NADH + H+ (R01221, EC 1.4.1.27). Catalysed by glycine cleavage system P protein (glycine dehydrogenase) subunit 1: Shell_1353; glycine cleavage system P protein (glycine dehydrogenase) subunit 2: Shell_1352; glycine cleavage system T protein (aminomethyltransferase): Shell_1354; glycine cleavage system H protein: Shell_1357.

Further reactions:
  O-Phospho-L-homoserine => L-Threonine. O-Phospho-L-homoserine + H2O <=> L-Threonine + Orthophosphate (R01466, EC 4.2.3.1). Catalysed by threonine synthase: Shell_0640, Shell_0734, Shell_1584.
  Glycine <=> L-Serine. 5,10-Methylenetetrahydrofolate + Glycine + H2O <=> Tetrahydrofolate + L-Serine (R00945, EC 2.1.2.1). Catalysed by glycine hydroxymethyltransferase: Shell_1356.
  L-Serine => Pyruvate. L-Serine <=> Pyruvate + Ammonia (R00220, EC 4.3.1.19). Catalysed by threonine dehydratase: Shell_0272.
  L-Threonine => 2-Oxobutanoate. L-Threonine <=> 2-Oxobutanoate + Ammonia (R00996, EC 4.3.1.19). Catalysed by threonine dehydratase: Shell_0272.
  D-Glycerate => 2-Phospho-D-glycerate. D-Glycerate + ATP <=> 2-Phospho-D-glycerate + ADP (R08572, EC 2.7.1.165). Catalysed by glycerate 2-kinase: Shell_0054.
  2-Phospho-D-glycerate <=> 3-Phospho-D-glycerate (R01518, EC 5.4.2.12). Catalysed by 2,3-bisphosphoglycerate-independent phosphoglycerate mutase: Shell_0473.

Modules complete in this genome:
  Serine biosynthesis, glycerate-3P => serine (M00020)
